A KEGG organism pathway
Organism: Oncorhynchus nerka (sockeye salmon) (Eukaryotes > Animals > Fishes > other Teleostei)
Genes are placed on KEGG's reference pathway by orthology. The organism may not use every step.

Reaction sequence 1
Step 1: Tetrahydrofolate <=> 5,10-Methylenetetrahydrofolate. 5,10-Methylenetetrahydrofolate + Glycine + H2O <=> Tetrahydrofolate + L-Serine (R00945, EC 2.1.2.1). Catalysed by glycine hydroxymethyltransferase: shmt2 (115125126).
Step 2: 5,10-Methylenetetrahydrofolate <=> 5,10-Methenyltetrahydrofolate. 5,10-Methylenetetrahydrofolate + NADP+ <=> 5,10-Methenyltetrahydrofolate + NADPH (R01220, EC 1.5.1.5). Catalysed by methylenetetrahydrofolate dehydrogenase (NADP+) / methenyltetrahydrofolate cyclohydrolase / formyltetrahydrofolate synthetase: 115140432, mthfd1b (115146277). Alternatively: 5,10-Methylenetetrahydrofolate + NAD+ <=> 5,10-Methenyltetrahydrofolate + NADH (R01218, EC 1.5.1.15). Catalysed by methylenetetrahydrofolate dehydrogenase(NAD+) / 5,10-methenyltetrahydrofolate cyclohydrolase: 115111635, mthfd2 (115140084).
Step 3: 5,10-Methenyltetrahydrofolate <=> 10-Formyltetrahydrofolate. 5,10-Methenyltetrahydrofolate + H2O <=> 10-Formyltetrahydrofolate + H+ (R01655, EC 3.5.4.9). Catalysed by methylenetetrahydrofolate dehydrogenase (NADP+) / methenyltetrahydrofolate cyclohydrolase / formyltetrahydrofolate synthetase: 115140432, mthfd1b; methylenetetrahydrofolate dehydrogenase(NAD+) / 5,10-methenyltetrahydrofolate cyclohydrolase: 115111635, mthfd2.
Step 4: 10-Formyltetrahydrofolate <=> Tetrahydrofolate. Tetrahydrofolate + Formate + ATP <=> ADP + Orthophosphate + 10-Formyltetrahydrofolate (R00943, EC 6.3.4.3). Catalysed by methylenetetrahydrofolate dehydrogenase (NADP+) / methenyltetrahydrofolate cyclohydrolase / formyltetrahydrofolate synthetase: 115140432, mthfd1b; monofunctional C1-tetrahydrofolate synthase, mitochondrial: mthfd1l (115139267).

Reaction sequence 2
Step 1: L-Methionine => S-Adenosyl-L-methionine. Orthophosphate + Diphosphate + S-Adenosyl-L-methionine <=> ATP + L-Methionine + H2O (R00177, EC 2.5.1.6). Catalysed by S-adenosylmethionine synthetase: mat2aa (115101264), mat2al (115105923), 115106504, 115111640, 115113080, 115124262, 115134949, mat2b (115136161), 115140091.
Step 2: S-Adenosyl-L-methionine => S-Adenosyl-L-homocysteine. S-Adenosyl-L-methionine + DNA cytosine <=> S-Adenosyl-L-homocysteine + 5-Methylcytosine in DNA (R04858, EC 2.1.1.37). Catalysed by DNA (cytosine-5)-methyltransferase 1: 115104249, 115110546; DNA (cytosine-5)-methyltransferase 3: 115102196, 115102197, 115102388, 115118751, 115131991, 115132360, 115138843, 115145935.
Step 3: S-Adenosyl-L-homocysteine => L-Homocysteine. S-Adenosyl-L-homocysteine + H2O <=> Adenosine + L-Homocysteine (R00192, EC 3.13.2.1). Catalysed by adenosylhomocysteinase: 115101925, 115106934, 115109508, 115124117, 115133185, 115134171, ahcy (115134950), 115139547, 115143200.
Step 4: L-Serine + L-Homocysteine => L-Cystathionine. L-Serine + L-Homocysteine <=> L-Cystathionine + H2O (R01290, EC 4.2.1.22). Catalysed by cystathionine beta-synthase: 115112893, cbsa (115117646), 115124619.

Reaction sequence 3
Step 1: Choline => Betaine aldehyde. Choline + Acceptor <=> Betaine aldehyde + Reduced acceptor (R01025, EC 1.1.99.1). Catalysed by choline dehydrogenase: chdh (115131955).
Step 2: Betaine aldehyde => Betaine. Betaine aldehyde + NAD+ + H2O <=> Betaine + NADH + 2 H+ (R02565, EC 1.2.1.8). Catalysed by aldehyde dehydrogenase family 7 member A1: aldh7a1 (115118459). Alternatively: Betaine aldehyde + NADP+ + H2O <=> Betaine + NADPH + 2 H+ (R02566, EC 1.2.1.8). Catalysed by aldehyde dehydrogenase family 7 member A1: aldh7a1.

Reaction sequence 4
Step 1: Betaine => N,N-Dimethylglycine. Betaine + L-Homocysteine <=> N,N-Dimethylglycine + L-Methionine (R02821, EC 2.1.1.5). Catalysed by betaine-homocysteine S-methyltransferase: 115101012, 115121040.
Step 2: N,N-Dimethylglycine => Sarcosine. N,N-Dimethylglycine + Tetrahydrofolate + Electron-transferring flavoprotein <=> Sarcosine + 5,10-Methylenetetrahydrofolate + Reduced electron-transferring flavoprotein (R01565, EC 1.5.8.4). Catalysed by dimethylglycine dehydrogenase: dmgdh (115121049).
Step 3: Sarcosine => Glycine. Sarcosine + Tetrahydrofolate + Electron-transferring flavoprotein <=> Glycine + 5,10-Methylenetetrahydrofolate + Reduced electron-transferring flavoprotein (R00611, EC 1.5.8.3). Catalysed by sarcosine dehydrogenase: sardh (115127526).

Further reactions
L-Cystathionine => L-Cysteine. L-Cystathionine + H2O <=> L-Cysteine + Ammonia + 2-Oxobutanoate (R01001, EC 4.4.1.1). Catalysed by cystathionine gamma-lyase: 115108213, 115109183.
Tetrahydrofolate <=> 5,10-Methylenetetrahydrofolate. [Protein]-S8-aminomethyldihydrolipoyllysine + Tetrahydrofolate <=> Dihydrolipoylprotein + 5,10-Methylenetetrahydrofolate + Ammonia (R04125, EC 2.1.2.10). Catalysed by glycine cleavage system T protein (aminomethyltransferase): amt (115102175).
5,10-Methylenetetrahydrofolate => 5-Methyltetrahydrofolate. 5-Methyltetrahydrofolate + NADP+ <=> 5,10-Methylenetetrahydrofolate + NADPH + H+ (R01224, EC 1.5.1.53). Catalysed by methylenetetrahydrofolate reductase (NADPH): 115102605, 115132121.
5,10-Methylenetetrahydrofolate <=> Dihydrofolate. dUMP + 5,10-Methylenetetrahydrofolate <=> Dihydrofolate + dTMP (R02101, EC 2.1.1.45). Catalysed by thymidylate synthase: tyms (115130380).
Dihydrofolate <=> Tetrahydrofolate. Tetrahydrofolate + NAD+ <=> Dihydrofolate + NADH + H+ (R00936, EC 1.5.1.3). Catalysed by dihydrofolate reductase: 115108967, dhfr (115120120).
Dihydrofolate <=> Tetrahydrofolate. Tetrahydrofolate + NADP+ <=> Dihydrofolate + NADPH + H+ (R00939, EC 1.5.1.3). Catalysed by dihydrofolate reductase: 115108967, dhfr.
5,10-Methenyltetrahydrofolate => Folinic acid. Folinic acid <=> 5,10-Methenyltetrahydrofolate + H2O (R02300, EC 2.1.2.10). Catalysed by glycine cleavage system T protein (aminomethyltransferase): amt.
Folinic acid => 5,10-Methenyltetrahydrofolate. ATP + Folinic acid + H+ <=> ADP + Orthophosphate + 5,10-Methenyltetrahydrofolate (R02301, EC 6.3.3.2). Catalysed by 5-formyltetrahydrofolate cyclo-ligase: mthfs (115115646), 115128117.
5,10-Methenyltetrahydrofolate <=> 5-Formiminotetrahydrofolate. 5-Formiminotetrahydrofolate + H+ <=> 5,10-Methenyltetrahydrofolate + Ammonia (R02302, EC 4.3.1.4). Catalysed by glutamate formiminotransferase / formiminotetrahydrofolate cyclodeaminase: ftcd (115129674).
5-Formiminotetrahydrofolate <=> Tetrahydrofolate. 5-Formiminotetrahydrofolate + L-Glutamate <=> Tetrahydrofolate + N-Formimino-L-glutamate (R02287, EC 2.1.2.5). Catalysed by glutamate formiminotransferase / formiminotetrahydrofolate cyclodeaminase: ftcd.
5,10-Methenyltetrahydrofolate => Tetrahydrofolate. 5'-Phosphoribosylglycinamide + 5,10-Methenyltetrahydrofolate + H2O <=> 5'-Phosphoribosyl-N-formylglycinamide + Tetrahydrofolate (R04326, EC 2.1.2.2). Catalysed by phosphoribosylamine--glycine ligase / phosphoribosylglycinamide formyltransferase / phosphoribosylformylglycinamidine cyclo-ligase: gart (115134535).
Folinic acid => Tetrahydrofolate. Folinic acid + L-Glutamate <=> Tetrahydrofolate + N-Formyl-L-glutamate (R03189, EC 2.1.2.5). Catalysed by glutamate formiminotransferase / formiminotetrahydrofolate cyclodeaminase: ftcd.
10-Formyltetrahydrofolate => Tetrahydrofolate. 10-Formyltetrahydrofolate + NADP+ + H2O <=> Tetrahydrofolate + CO2 + NADPH + H+ (R00941, EC 1.5.1.6). Catalysed by formyltetrahydrofolate dehydrogenase: 115106988, 115133131, 115143729.
10-Formyltetrahydrofolate <=> Tetrahydrofolate. 10-Formyltetrahydrofolate + 5'-Phosphoribosylglycinamide <=> Tetrahydrofolate + 5'-Phosphoribosyl-N-formylglycinamide (R04325, EC 2.1.2.2). Catalysed by phosphoribosylamine--glycine ligase / phosphoribosylglycinamide formyltransferase / phosphoribosylformylglycinamidine cyclo-ligase: gart.
10-Formyltetrahydrofolate <=> Tetrahydrofolate. 10-Formyltetrahydrofolate + 1-(5'-Phosphoribosyl)-5-amino-4-imidazolecarboxamide <=> Tetrahydrofolate + 1-(5'-Phosphoribosyl)-5-formamido-4-imidazolecarboxamide (R04560, EC 2.1.2.3). Catalysed by phosphoribosylaminoimidazolecarboxamide formyltransferase / IMP cyclohydrolase: atic (115132037).
Glycine + S-Adenosyl-L-methionine => Sarcosine + S-Adenosyl-L-homocysteine. S-Adenosyl-L-methionine + Glycine <=> S-Adenosyl-L-homocysteine + Sarcosine (R00367, EC 2.1.1.20). Catalysed by glycine N-methyltransferase: gnmt (115113437).
L-Homocysteine => L-Methionine. S-Methyl-L-methionine + L-Homocysteine <=> 2 L-Methionine (R11063, EC 2.1.1.10). Catalysed by homocysteine S-methyltransferase: zgc:172121 (115120208).
Folate => Tetrahydrofolate. Tetrahydrofolate + 2 NAD+ <=> Folate + 2 NADH + 2 H+ (R00937, EC 1.5.1.3). Catalysed by dihydrofolate reductase: 115108967, dhfr.
Folate => Tetrahydrofolate. Tetrahydrofolate + 2 NADP+ <=> Folate + 2 NADPH + 2 H+ (R00940, EC 1.5.1.3). Catalysed by dihydrofolate reductase: 115108967, dhfr.
Folate <=> Dihydrofolate. Dihydrofolate + NAD+ <=> Folate + NADH + H+ (R02235, EC 1.5.1.3). Catalysed by dihydrofolate reductase: 115108967, dhfr.
Folate <=> Dihydrofolate. Dihydrofolate + NADP+ <=> Folate + NADPH + H+ (R02236, EC 1.5.1.3). Catalysed by dihydrofolate reductase: 115108967, dhfr.

Other genes on the map
115108921: glycine cleavage system H protein [K02437]
115111413: glycine dehydrogenase (decarboxylating), mitochondrial-like [K00281; EC 1.4.4.2]
115112239: glycine cleavage system H protein [K02437]
115112240: glycine cleavage system H protein [K02437]
115134206: glycine cleavage system H protein [K02437]
115134466: dihydrolipoyl dehydrogenase, mitochondrial-like [K00382; EC 1.8.1.4]
115139842: glycine dehydrogenase (decarboxylating), mitochondrial-like [K00281; EC 1.4.4.2]
115144793: dihydrolipoyl dehydrogenase, mitochondrial-like [K00382; EC 1.8.1.4]

Compounds on the reference map, across all species
ATP; S-Adenosyl-L-methionine; S-Adenosyl-L-homocysteine; Glycine; L-Serine; L-Methionine; L-Cysteine; Tetrahydrofolate; Choline; 5,10-Methylenetetrahydrofolate; L-Homocysteine; Adenosine; Sarcosine; 10-Formyltetrahydrofolate; dTMP; dUMP; Dihydrofolate; 5-Methyltetrahydrofolate; 5,10-Methenyltetrahydrofolate; Folate; Betaine aldehyde; 5-Formiminotetrahydrofolate; Betaine; N,N-Dimethylglycine; L-Cystathionine; Folinic acid

The pathway described above: One carbon pool by folate - Oncorhynchus nerka (sockeye salmon)
KEGG pathway one00670
Class: Metabolism > Metabolism of cofactors and vitamins

Modules complete in this genome
Methionine degradation (M00035)
C1-unit interconversion, eukaryotes (M00141)
Cysteine biosynthesis, homocysteine + serine => cysteine (M00338)
Betaine biosynthesis, choline => betaine (M00555)
Glycine cleavage system (M00621)
Betaine metabolism, animals, betaine => glycine (M00974)

Related pathways
Glycine, serine and threonine metabolism; Cysteine and methionine metabolism; Folate biosynthesis
